Pathway: RNA polymerase - Chryseobacterium nepalense
KEGG pathway cnp03020
Organism: Chryseobacterium nepalense (Prokaryotes > Bacteria > Bacteroidota > Chryseobacterium)
The steps and any description are KEGG's general ones. This genome's genes are matched to them by orthology.
Class: Genetic Information Processing > Transcription

## Genes
rpoB (M0D58_08710): DNA-directed RNA polymerase subunit beta [K03043; EC 2.7.7.6]
rpoC (M0D58_08705): DNA-directed RNA polymerase subunit beta' [K03046; EC 2.7.7.6]
M0D58_13280: DNA-directed RNA polymerase subunit alpha [K03040; EC 2.7.7.6]
